Pentose phosphate pathway in Allobaculum mucilyticum 128

Genome GCF_022701195.1 (Erysipelotrichia); 5 of 8 orthologous groups present.

- Pgl, 6-phosphogluconolactonase (COG0363; EC 3.1.1.31): KWG62_RS01990 (WP_230227030.1, 238 aa)
- Rpe, Ribulose-5-phosphate 3-epimerase (COG0036; EC 5.1.3.1): KWG62_RS12795 (WP_230225687.1, 218 aa)
- RpiB, Ribose 5-phosphate isomerase B (COG0698; EC 5.3.1.6): KWG62_RS04225 (WP_230227724.1, 151 aa)
- TktA, Transketolase (COG0021; EC 2.2.1.1): KWG62_RS08260 (WP_230227050.1, 666 aa)
- TalB, Transaldolase (COG0176; EC 2.2.1.2): KWG62_RS03215 (WP_230226298.1, 226 aa)
Not found in this genome: Zwf (COG0364), Gnd (COG0362), RpiA (COG0120)
